Glycolate biosynthesis in Rhodovastum atsumiense

Class: Organic acid metabolism. Proteins placed by automatic annotation (unreviewed entries).

Sub-pathway: glycolate from 2-phosphoglycolate
Step 1 of 1: phosphoglycolate phosphatase (EC 3.1.3.18). Genes: F1189_22620 (A0A5M6IPG5)
  2-phosphoglycolate + H2O = glycolate + phosphate [RHEA:14369]
